Organism: Hyphomonas polymorpha PS728. Proteins placed by automatic annotation (unreviewed entries).

Other members. Genes: acpP (HPO_07267, A0A062VF81)

Pathway: KDO(2)-lipid A biosynthesis (glycolipid biosynthesis) in Hyphomonas polymorpha PS728.
